EMBL GEMs Oceanospirillum multiglobuliferum ATCC 33336: Glycine, serine, alanine, and threonine metabolism
Organism: Oceanospirillum multiglobuliferum ATCC 33336
3 reactions and 2 genes.
The model file names no subsystems; reactions are grouped by the subsystem or pathway that their identifiers have in BiGG, VMH, KEGG or MetaCyc, so a group may be only a fragment of its pathway.

1. HSDx, EC 1.1.1.3
   L-Homoserine + NAD+ <-> L-Aspartate 4-semialdehyde + H+ + NADH  (cytosol)
   Genes: WP_078744301.1

2. L-allo-Threonine Aldolase, EC 4.1.2.5
   L-Allo-threonine -> Acetaldehyde + Glycine  (cytosol)
   Genes: WP_078746269.1

3. Threonine aldolase, EC 4.1.2.5
   L-Threonine -> Acetaldehyde + Glycine  (cytosol)
   Genes: WP_078746269.1